Pathway: Cobalamin transport and metabolism - Methylorubrum sp. GM97
KEGG pathway metq04980
Organism: Methylorubrum sp. GM97 (Prokaryotes > Bacteria > Alphaproteobacteria > Methylorubrum)
Derived from the reference map by orthology, which does not show that the pathway is active here.
Only part of this genome's gene assignments is listed here.
Class: Organismal Systems > Digestive system

[Interactions and regulation (reference wiring, genes placed by orthology)]
- Cobamide coenzyme activates mutA_1/mutA_2.

[Genes]
- metH (MSPGM_15330): 5-methyltetrahydrofolate--homocysteine methyltransferase [K00548; EC 2.1.1.13]
- mutA_1 (MSPGM_23710): methylmalonyl-CoA mutase [K01847; EC 5.4.99.2]
- mutA_2 (MSPGM_49180): methylmalonyl-CoA mutase [K01847; EC 5.4.99.2]
